MapMan bin: Photosynthesis > photophosphorylation > cyclic electron flow
Species: Anthoceros agrestis
Database: MapMan bin assignment (PLAZA 5.0)
Identifier: 1.1.6
Parent bin: Photosynthesis > photophosphorylation
Child terms with annotated genes: Photosynthesis > photophosphorylation > cyclic electron flow > PGR5-PGRL1 complex (2)

Photosynthesis > photophosphorylation > cyclic electron flow > PGR5-PGRL1 complex (2):
- AagrBONN_evm.TU.Sc2ySwM_117.3192
- AagrBONN_evm.TU.Sc2ySwM_362.2619
